L-phenylalanine biosynthesis in Giesbergeria anulus

Class: Amino-acid biosynthesis. Proteins placed by automatic annotation (unreviewed entries).

Sub-pathway: phenylpyruvate from prephenate
Step 1 of 1: prephenate dehydratase (EC 4.2.1.51); chorismate mutase (EC 5.4.99.5). Genes: SAMN02982919_00538 (A0A1H9FF47)
  prephenate + H(+) = 3-phenylpyruvate + CO2 + H2O [RHEA:21648]
  chorismate = prephenate [RHEA:13897]
